Chromatin organisation > post-translational histone modification > histone lysine methylation > AOD group histone demethylase activities > lysine-specific demethylase (LDL/KDM1)
Schrenkiella parvula, MapMan bin assignment (PLAZA 5.0)

Identifier: 12.3.3.7.1
Parent bin: Chromatin organisation > post-translational histone modification > histone lysine methylation > AOD group histone demethylase activities

Genes assigned to this bin (2):
- Sp3g08660
- Sp3g11880
